Organism: Aspergillus tamarii. Proteins placed by automatic annotation (unreviewed entries).

Sub-pathway: thiamine diphosphate from thiamine
Step 1 of 1: thiamine diphosphokinase (EC 2.7.6.2). Genes: BDV40DRAFT_261252 (A0A5N6UZK1)
  thiamine + ATP = thiamine diphosphate + AMP + H(+) [RHEA:11576]

Sub-pathway: thiamine phosphate from 4-amino-2-methyl-5-diphosphomethylpyrimidine and 4-methyl-5-(2-phosphoethyl)-thiazole
Step 1 of 1: thiamine phosphate synthase (EC 2.5.1.3); hydroxyethylthiazole kinase (EC 2.7.1.50). Genes: BDV40DRAFT_277957 (A0A5N6UG39)
  2-[(2R,5Z)-2-carboxy-4-methylthiazol-5(2H)-ylidene]ethyl phosphate + 4-amino-2-methyl-5-(diphosphooxymethyl)pyrimidine + 2 H(+) = thiamine phosphate + CO2 + diphosphate [RHEA:47844]
  4-methyl-5-(2-phosphooxyethyl)-thiazole + 4-amino-2-methyl-5-(diphosphooxymethyl)pyrimidine + H(+) = thiamine phosphate + diphosphate [RHEA:22328]
  2-(2-carboxy-4-methylthiazol-5-yl)ethyl phosphate + 4-amino-2-methyl-5-(diphosphooxymethyl)pyrimidine + 2 H(+) = thiamine phosphate + CO2 + diphosphate [RHEA:47848]
  5-(2-hydroxyethyl)-4-methylthiazole + ATP = 4-methyl-5-(2-phosphooxyethyl)-thiazole + ADP + H(+) [RHEA:24212]

Not placed at a step:
Member. Genes: BDV40DRAFT_312199 (A0A5N6UVV1)
  N(6)-(pyridoxal phosphate)-L-lysyl-[4-amino-5-hydroxymethyl-2-methylpyrimidine phosphate synthase] + L-histidyl-[4-amino-5-hydroxymethyl-2-methylpyrimidine phosphate synthase] + 2 Fe(3+) + 4 H2O = L-lysyl-[4-amino-5-hydroxymethyl-2-methylpyrimidine phosphate synthase] + (2S)-2-amino-5-hydroxy-4-oxopentanoyl-[4-amino-5-hydroxymethyl-2-methylpyrimidine phosphate synthase] + 4-amino-2-methyl-5-(phosphooxymethyl)pyrimidine + 3-oxopropanoate + 2 Fe(2+) + 2 H(+) [RHEA:65756]

Pathway: thiamine diphosphate biosynthesis (cofactor biosynthesis) in Aspergillus tamarii.
